Organism: Thermomonospora cellulosilytica. Proteins placed by automatic annotation (unreviewed entries).

Sub-pathway: (S)-ureidoglycolate from allantoate (aminidohydrolase route)
Step 1 of 1: allantoicase (EC 3.5.3.4). Genes: alc (HNR21_006288, A0A7W3N4H9)
  allantoate + H2O = (S)-ureidoglycolate + urea [RHEA:11016]

Pathway: (S)-allantoin degradation (nitrogen metabolism) in Thermomonospora cellulosilytica.
